A KEGG organism pathway
Organism: Serratia quinivorans (Prokaryotes > Bacteria > Enterobacteria > Serratia)
The steps and any description are KEGG's general ones. This genome's genes are matched to them by orthology.
Only part of this genome's gene assignments is listed here.

Reaction sequence 1:
(1) D-Fructose 6-phosphate <=> D-Mannose 6-phosphate. D-Mannose 6-phosphate <=> D-Fructose 6-phosphate (R00772, EC 5.3.1.8). Catalysed by mannose-6-phosphate isomerase: manA (E4343_04805).
(2) D-Mannose 6-phosphate <=> D-Mannose 1-phosphate (R01818, EC 5.4.2.8). Catalysed by phosphomannomutase: cpsG (E4343_08160).
(3) D-Mannose 1-phosphate => GDP-mannose. GTP + D-Mannose 1-phosphate <=> Diphosphate + GDP-mannose (R00885, EC 2.7.7.13). Catalysed by mannose-1-phosphate guanylyltransferase: E4343_08165.

Further reactions:
D-Fructose => D-Fructose 6-phosphate. ATP + D-Fructose <=> ADP + D-Fructose 6-phosphate (R00760, EC 2.7.1.4). Catalysed by fructokinase: E4343_11280, E4343_19740.
D-Fructose 6-phosphate => D-Fructose 1,6-bisphosphate. ATP + D-Fructose 6-phosphate <=> ADP + D-Fructose 1,6-bisphosphate (R00756, EC 2.7.1.11). Catalysed by 6-phosphofructokinase 1: E4343_04865, E4343_16770.
D-Fructose 1,6-bisphosphate => D-Fructose 6-phosphate. D-Fructose 1,6-bisphosphate + H2O <=> D-Fructose 6-phosphate + Orthophosphate (R00762, EC 3.1.3.11). Catalysed by fructose-1,6-bisphosphatase II: glpX (E4343_16810); fructose-1,6-bisphosphatase I: E4343_14345.
D-Fructose 1,6-bisphosphate <=> D-Glyceraldehyde 3-phosphate. D-Fructose 1,6-bisphosphate <=> Glycerone phosphate + D-Glyceraldehyde 3-phosphate (R01068, EC 4.1.2.13). Catalysed by fructose-bisphosphate aldolase, class II: E4343_04880, E4343_11295, fbaA (E4343_20670); fructose-bisphosphate aldolase, class I: fbaB (E4343_22870).
D-Glyceraldehyde 3-phosphate <=> Glycerone phosphate (R01015, EC 5.3.1.1). Catalysed by triosephosphate isomerase (TIM): tpiA (E4343_16780).
D-Fructose 1-phosphate <=> Glycerone phosphate + D-Glyceraldehyde (R02568, EC 4.1.2.13). Catalysed by fructose-bisphosphate aldolase, class II: E4343_04880, E4343_11295, fbaA; fructose-bisphosphate aldolase, class I: fbaB.
D-Fructose 1-phosphate => D-Fructose 1,6-bisphosphate. ATP + D-Fructose 1-phosphate <=> ADP + D-Fructose 1,6-bisphosphate (R13203, EC 2.7.1.56). Catalysed by 1-phosphofructokinase: fruK (E4343_24645).
D-Fructose => D-Fructose 1-phosphate. Protein N(pi)-phospho-L-histidine + D-Fructose <=> Protein histidine + D-Fructose 1-phosphate (R03232, EC 2.7.1.202). Catalysed by fructose PTS system EIIBC or EIIC component: fruA (E4343_24650).
D-Mannose => D-Mannose 6-phosphate. Protein N(pi)-phospho-L-histidine + D-Mannose <=> Protein histidine + D-Mannose 6-phosphate (R02630, EC 2.7.1.191). Catalysed by mannose PTS system EIIA component: E4343_19380; mannose PTS system EIIAB component: manX (E4343_01990); mannose PTS system EIIC component: E4343_01985, E4343_19390; mannose PTS system EIID component: E4343_01980.
2-(alpha-D-Mannosyl)-3-phosphoglycerate => 2-O-(alpha-D-Mannosyl)-D-glycerate. 2-(alpha-D-Mannosyl)-3-phosphoglycerate + H2O <=> 2-O-(alpha-D-Mannosyl)-D-glycerate + Orthophosphate (R05790, EC 3.1.3.70). Catalysed by mannosyl-3-phosphoglycerate phosphatase: E4343_04490.
L-Rhamnose <=> L-Rhamnulose (R02437, EC 5.3.1.14). Catalysed by L-rhamnose isomerase: E4343_05950.
L-Rhamnulose => L-Rhamnulose 1-phosphate. ATP + L-Rhamnulose <=> ADP + L-Rhamnulose 1-phosphate (R03014, EC 2.7.1.5). Catalysed by rhamnulokinase: rhaB (E4343_05955).
L-Rhamnulose 1-phosphate => (S)-Lactaldehyde + Glycerone phosphate. L-Rhamnulose 1-phosphate <=> Glycerone phosphate + (S)-Lactaldehyde (R02263, EC 4.1.2.19). Catalysed by rhamnulose-1-phosphate aldolase: rhaD (E4343_05945).
2,4-Diketo-3-deoxy-L-fuconate => (S)-Lactate. 2,4-Diketo-3-deoxy-L-fuconate + H2O <=> (S)-Lactate + Pyruvate (R10691, EC 3.7.1.26). Catalysed by 2,4-didehydro-3-deoxy-L-rhamnonate hydrolase: E4343_13460.
alpha-D-Glucose <=> D-Fructose (R00878, EC 5.3.1.5). Catalysed by xylose isomerase: xylA (E4343_15775).
L-Fucono-1,5-lactone => L-Fuconate. L-Fucono-1,5-lactone + H2O <=> L-Fuconate (R10689, EC 3.1.1.120). Catalysed by L-fucono-1,5-lactonase: E4343_13450.
L-Fuconate => 2-Dehydro-3-deoxy-L-fuconate. L-Fuconate <=> 2-Dehydro-3-deoxy-L-fuconate + H2O (R03688, EC 4.2.1.68). Catalysed by L-fuconate dehydratase: E4343_13455.
2-Dehydro-3-deoxy-L-fuconate => 2,4-Diketo-3-deoxy-L-fuconate. 2-Dehydro-3-deoxy-L-fuconate + NAD+ <=> 2,4-Diketo-3-deoxy-L-fuconate + NADH + H+ (R10690, EC 1.1.1.434). Catalysed by 2-dehydro-3-deoxy-L-fuconate 4-dehydrogenase: E4343_13465.
beta-L-Fucopyranose => L-Fucono-1,5-lactone. beta-L-Fucopyranose + NADP+ <=> L-Fucono-1,5-lactone + NADPH + H+ (R13105, EC 1.1.1.435). Catalysed by L-fucose dehydrogenase: E4343_13445.
D-Mannitol 1-phosphate <=> D-Fructose 6-phosphate. D-Mannitol 1-phosphate + NAD+ <=> D-Fructose 6-phosphate + NADH + H+ (R00758, EC 1.1.1.17). Catalysed by mannitol-1-phosphate 5-dehydrogenase: E4343_15900.
D-Mannitol 1-phosphate <=> Mannitol. D-Mannitol 1-phosphate + H2O <=> Mannitol + Orthophosphate (R02167, EC 3.1.3.22). Catalysed by mannitol-1-/sugar-/sorbitol-6-phosphatase: E4343_24200; mannitol-1-/sugar-/sorbitol-6-/2-deoxyglucose-6-phosphatase: hxpB (E4343_05595).
Mannitol => D-Mannitol 1-phosphate. Protein N(pi)-phospho-L-histidine + Mannitol <=> Protein histidine + D-Mannitol 1-phosphate (R02704, EC 2.7.1.197). Catalysed by mannitol PTS system EIICBA or EIICB component: E4343_15905.

Other genes on the map:
E4343_13440: L-rhamnose mutarotase [K29028; EC 5.1.3.29]

This pathway is Fructose and mannose metabolism - Serratia quinivorans.
KEGG pathway squ00051
Class: Metabolism > Carbohydrate metabolism

Modules complete in this genome:
GDP-Man biosynthesis, Fru-6P => GDP-Man (M01000)
